TGF-beta signaling pathway - Sinocyclocheilus anshuiensis
KEGG pathway sanh04350
Organism: Sinocyclocheilus anshuiensis (Eukaryotes > Animals > Fishes > Cypriniformes)
The steps and any description are KEGG's general ones. This genome's genes are matched to them by orthology.
Class: Environmental Information Processing > Signal transduction

[Interactions and regulation (reference wiring, genes placed by orthology)]
bmp16 group (bmp16, bmp4, 107653903 [BMP2], 107656957 [BMP2], 107663136 [BMP2], 107678728 [BMP2], 107685371 [BMP2], 107687929 [BMP2], 107696672 [BMP2], 107697100 [BMP2], 107702232 [BMP4], 107678510 [BMP6]) activates bmpr1ab group (bmpr1ab, 107666410 [BMPR1A], 107696892 [BMPR1A], 107667882 [BMPR1B], 107668636 [BMPR1B], 107704129 [BMPR1B], 107657409 [ACVR1], 107678695 [ACVR1], 107681938 [ACVR1], 107685428 [ACVR1], 107690001 [ACVR1], 107695804 [ACVR1]).
bmpr1ab group activates smad9/107654915 [SMAD1]/107697375 [SMAD9] by phosphorylation.
bmpr1ab group binds bmpr2b group (bmpr2b, 107660075 [BMPR2], 107668372 [BMPR2], 107688866 [BMPR2], 107666699 [ACVR2A], 107673126 [ACVR2A], 107675352 [ACVR2A], 107691069 [ACVR2A]) and the complex of hjv + neo1b group (neo1b, 107679723 [NEO1], 107686827 [NEO1], 107701041 [NEO1]).
107660647 [INHBB] activates bmpr1ab group.
The complex of Fe3+ + tfa activates tfr1a group (tfr1a, tfr1b, 107660323 [TFRC], 107685451 [TFRC]).
tfr1a group activates tfr2/107676171 [TFR2].
tfr2/107676171 [TFR2] binds hjv.
Fe3+ binds tfa.
neo1b group binds hjv.
107703266 [RGMB] binds bmpr1ab group.
107668607 [GREM] inhibits bmp4 group (bmp16, bmp4, bmp5, bmp7b, 107653903 [BMP2], 107656957 [BMP2], 107663136 [BMP2], 107678728 [BMP2], 107685371 [BMP2], 107687929 [BMP2], 107696672 [BMP2], 107697100 [BMP2], 107702232 [BMP4], 107699123 [BMP5], 107678510 [BMP6], 107657209 [BMP7], 107658719 [BMP7], 107673428 [BMP7], 107653863 [BMP8]).
bmp4 group activates 107660075 [BMPR2] group (bmpr2b, 107660075 [BMPR2], 107668372 [BMPR2], 107688866 [BMPR2]).
107653903 [BMP2] group (bmp16, bmp4, 107653903 [BMP2], 107656957 [BMP2], 107663136 [BMP2], 107678728 [BMP2], 107685371 [BMP2], 107687929 [BMP2], 107696672 [BMP2], 107697100 [BMP2], 107702232 [BMP4]) activates bmpr1ab group.
smad9/107654915 [SMAD1]/107697375 [SMAD9] induces expression of 107683043 [ID1] group (107683043 [ID1], 107696819 [ID1], 107693236 [ID2], 107654835 [ID3]).
mapk1 group (mapk1, 107668740 [ERK], 107686994 [ERK], 107690275 [ERK]) inhibits smad9/107654915 [SMAD1]/107697375 [SMAD9] and smad2 group (smad2, 107653131 [SMAD2], 107672260 [SMAD3], 107700375 [SMAD3]).
107668245 [THBS1] group (107668245 [THBS1], 107671781 [THBS1], 107678760 [THBS1], 107687209 [THBS1]) inhibits 107670806 [LTBP1]/107689790 [LTBP1].
107670806 [LTBP1]/107689790 [LTBP1] inhibits tgfb2 group (tgfb2, tgfb3, 107680100 [TGFB1], 107681095 [TGFB1], 107703499 [TGFB1], 107703980 [TGFB1], 107660799 [TGFB2], 107689010 [TGFB2], 107698022 [TGFB2], 107688075 [TGFB3]).
tgfb2 group activates tgfbr2b group (tgfbr2b, 107660622 [TGFBR2], 107665091 [TGFBR2], 107668281 [TGFBR2], 107673748 [TGFBR2], 107703987 [TGFBR2]).
tgfbr2b group activates rhoac group (rhoac, 107665054 [RHOA], 107666088 [RHOA], 107668165 [RHOA], 107669667 [RHOA], 107669674 [RHOA], 107679616 [RHOA], 107679717 [RHOA], 107681330 [RHOA], 107700318 [RHOA], 107704623 [RHOA], 107705003 [RHOA]) and ppp2r1ba group (ppp2r1ba, ppp2cab, ppp2cb, 107657255 [PPP2R1], 107670950 [PPP2R1], 107691746 [PPP2R1], 107668574 [PPP2C], 107680607 [PPP2C], 107684868 [PPP2C], 107692973 [PPP2C]).
ppp2r1ba group activates 107659922 [RPS6KB] group (107659922 [RPS6KB], 107693887 [RPS6KB], 107699259 [RPS6KB], 107701421 [RPS6KB]) by dephosphorylation.
rhoac group activates rock1/107660398 [ROCK1].
107659851 [DCN]/107690767 [DCN] inhibits tgfb2 group.
107694347 [TNF] indirectly activates 107664388 [SMAD6]/107686299 [SMAD6].
107664388 [SMAD6]/107686299 [SMAD6] inhibits smad2 group and smad9/107654915 [SMAD1]/107697375 [SMAD9].
107664388 [SMAD6]/107686299 [SMAD6] binds smurf1 group (smurf1, 107672120 [SMURF], 107674676 [SMURF], 107695141 [SMURF]).
smurf1 group inhibits the complex of tgfbr2b group + 107655682 [TGFBR1]/107688454 [TGFBR1]/107689415 [TGFBR1].
107655682 [TGFBR1]/107688454 [TGFBR1]/107689415 [TGFBR1] activates smad2 group by phosphorylation.
zfyve16/107665831 [MADHIP] dissociates from smad2 group.
smad2 group activates the complex of tfdp1b group (tfdp1b, 107673714 [TFDP1], 107694476 [TFDP1], 107695478 [TFDP1]) + 107686091 [E2F4_5] + 107666117 [RBL1].
The complex of tfdp1b group + 107686091 [E2F4_5] + 107666117 [RBL1] represses expression of mycb/107681468 [MYC]/107691431 [MYC].
The complex of skp1/107692975 [SKP1] + 107656141 [CUL1] group (107656141 [CUL1], 107663526 [CUL1], 107686696 [CUL1], 107695409 [CUL1]) + rbx1/107695112 [RBX1] inhibits smad2 group.
107655982 [FMOD]/107683908 [FMOD]/107702840 [FMOD] inhibits tgfb2 group.
107657024 [EMP3] binds tgfbr2b group.
107671628 [LRRC32]/107697701 [NRROS] activates tgfb2 group by binding.
107690816 [TGIF2] inhibits smad2 group.
fsta group (fsta, 107661233 [FST], 107685190 [FST], 107686430 [FST]) inhibits 107660647 [INHBB].
107660647 [INHBB] activates acvr2bb group (acvr2bb, acvr2ba, 107666699 [ACVR2A], 107673126 [ACVR2A], 107675352 [ACVR2A], 107691069 [ACVR2A], 107687130 [ACVR2B], 107696796 [ACVR2B]).
107660647 [INHBB] inhibits tgfb2 group and 107662086 [NODAL]/107681142 [NODAL].
107662086 [NODAL]/107681142 [NODAL] activates acvr2bb group.
lft2/107696102 [LEFTY] inhibits tgfb2 group and 107662086 [NODAL]/107681142 [NODAL].
107657409 [ACVR1] group (107657409 [ACVR1], 107678695 [ACVR1], 107681938 [ACVR1], 107685428 [ACVR1], 107690001 [ACVR1], 107695804 [ACVR1], 107681940 [ACVR1B], 107686786 [ACVR1B], 107690814 [ACVR1B], 107695803 [ACVR1B]) activates smad2 group by phosphorylation.
107681940 [ACVR1B] group (107681940 [ACVR1B], 107686786 [ACVR1B], 107690814 [ACVR1B], 107695803 [ACVR1B], 107657408 [ACVR1C], 107685426 [ACVR1C]) activates smad2 group by phosphorylation.

[Genes]
skp1 (107661767): S-phase kinase-associated protein 1 [K03094]
107692975: S-phase kinase-associated protein 1 [K03094]
107694347: tumor necrosis factor-like [K03156]
107656141: cullin 1 [K03347]
107663526: cullin 1 [K03347]
107686696: cullin 1 [K03347]
107695409: cullin 1 [K03347]
107657255: serine/threonine-protein phosphatase 2A 65 kDa regulatory subunit A beta isoform-like [K03456]
ppp2r1ba (107663771): serine/threonine-protein phosphatase 2A 65 kDa regulatory subunit A beta isoform [K03456]
107670950: serine/threonine-protein phosphatase 2A 65 kDa regulatory subunit A beta isoform-like [K03456]
107691746: serine/threonine-protein phosphatase 2A 65 kDa regulatory subunit A beta isoform-like [K03456]
rbx1 (107672143): E3 ubiquitin-protein ligase RBX1 [K03868; EC 2.3.2.32]
107695112: RING-box protein 1-like [K03868; EC 2.3.2.32]
107668740: mitogen-activated protein kinase 1-like [K04371; EC 2.7.11.24]
107686994: mitogen-activated protein kinase 1-like [K04371; EC 2.7.11.24]
107690275: mitogen-activated protein kinase 1-like [K04371; EC 2.7.11.24]
mapk1 (107704570): mitogen-activated protein kinase 1 [K04371; EC 2.7.11.24]
mycb (107657430): transcriptional regulator Myc-B [K04377]
107681468: transcriptional regulator Myc-1 [K04377]
107691431: transcriptional regulator Myc-2 [K04377]
ppp2cab (107661685): serine/threonine-protein phosphatase 2A catalytic subunit alpha isoform [K04382; EC 3.1.3.16]
ppp2cb (107665468): serine/threonine-protein phosphatase 2A catalytic subunit beta isoform [K04382; EC 3.1.3.16]
107668574: serine/threonine-protein phosphatase 2A catalytic subunit alpha isoform-like [K04382; EC 3.1.3.16]
107680607: serine/threonine-protein phosphatase 2A catalytic subunit alpha isoform-like [K04382; EC 3.1.3.16]
107684868: serine/threonine-protein phosphatase 2A catalytic subunit beta isoform-like [K04382; EC 3.1.3.16]
107692973: serine/threonine-protein phosphatase 2A catalytic subunit alpha isoform-like [K04382; EC 3.1.3.16]
107660622: TGF-beta receptor type-2-like [K04388; EC 2.7.11.30]
107665091: TGF-beta receptor type-2-like [K04388; EC 2.7.11.30]
tgfbr2b (107666835): TGF-beta receptor type-2 isoform X1 [K04388; EC 2.7.11.30]
107668281: TGF-beta receptor type-2-like [K04388; EC 2.7.11.30]
107673748: TGF-beta receptor type-2-like isoform X1 [K04388; EC 2.7.11.30]
107703987: TGF-beta receptor type-2-like [K04388; EC 2.7.11.30]
107655368: CREB-binding protein-like isoform X1 [K04498; EC 2.3.1.48]
107659320: CREB-binding protein-like isoform X1 [K04498; EC 2.3.1.48]
crebbpb (107661648): CREB-binding protein-like isoform X1 [K04498; EC 2.3.1.48]
107672115: histone acetyltransferase p300-like [K04498; EC 2.3.1.48]
107692052: histone acetyltransferase p300-like isoform X1 [K04498; EC 2.3.1.48]
107695111: histone acetyltransferase p300-like [K04498; EC 2.3.1.48]
107695656: CREB-binding protein-like [K04498; EC 2.3.1.48]
107653131: mothers against decapentaplegic homolog 2 [K04500]
smad2 (107667259): mothers against decapentaplegic homolog 2 [K04500]
107665054: rho-related GTP-binding protein RhoA-A-like [K04513]
107666088: rho-related GTP-binding protein RhoA-D-like [K04513]
107668165: rho-related GTP-binding protein RhoA-D-like [K04513]
107669667: rho-related GTP-binding protein RhoA-B-like [K04513]
107669674: rho-related GTP-binding protein RhoA-D-like isoform X1 [K04513]
107679616: rho-related GTP-binding protein RhoA-B [K04513]
107679717: rho-related GTP-binding protein RhoA-D [K04513]
107681330: rho-related GTP-binding protein RhoA-D-like [K04513]
rhoac (107687289): rho-related GTP-binding protein RhoA-C [K04513]
107700318: rho-related GTP-binding protein RhoA-A-like [K04513]
107704623: rho-related GTP-binding protein RhoA-C-like [K04513]
107705003: rho-related GTP-binding protein RhoA-D-like [K04513]
107660398: rho-associated protein kinase 1-like isoform X1 [K04514; EC 2.7.11.39]
rock1 (107671690): rho-associated protein kinase 1-like isoform X1 [K04514; EC 2.7.11.39]
107676644: nuclear receptor corepressor 1-like isoform X1 [K04650]
ncor1 (107680951): LOW QUALITY PROTEIN: nuclear receptor corepressor 1-like [K04650]
107659851: decorin-like [K04660]
107690767: decorin-like [K04660]
107661233: follistatin-A-like isoform X1 [K04661]
fsta (107681215): follistatin isoform X1 [K04661]
107685190: follistatin-A-like isoform X1 [K04661]
107686430: follistatin-A-like isoform X1 [K04661]
bmp4 (107701526): bone morphogenetic protein 4-like [K04662]
107702232: bone morphogenetic protein 4-like [K04662]
bmp5 (107681027): bone morphogenetic protein 5 [K04663]
107699123: bone morphogenetic protein 5 [K04663]
107662086: nodal homolog [K04666]
107681142: nodal homolog 2-A-like [K04666]
lft2 (107692755): left-right determination factor 2-like [K04668]
107696102: left-right determination factor 2-like [K04668]
107666699: activin receptor type-2A-like isoform X1 [K04670; EC 2.7.11.30]
107673126: activin receptor type-2A-like isoform X1 [K04670; EC 2.7.11.30]
107675352: activin receptor type-2A-like isoform X1 [K04670; EC 2.7.11.30]
107691069: activin receptor type-2A-like isoform X1 [K04670; EC 2.7.11.30]
107660075: bone morphogenetic protein receptor type-2-like [K04671; EC 2.7.11.30]
107668372: bone morphogenetic protein receptor type-2-like isoform X1 [K04671; EC 2.7.11.30]
bmpr2b (107677783): bone morphogenetic protein receptor type-2 [K04671; EC 2.7.11.30]
107688866: bone morphogenetic protein receptor type-2-like isoform X1 [K04671; EC 2.7.11.30]
107666410: bone morphogenetic protein receptor type-1A-like [K04673; EC 2.7.11.30]
107696892: bone morphogenetic protein receptor type-1A-like isoform X1 [K04673; EC 2.7.11.30]
bmpr1ab (107698810): bone morphogenetic protein receptor type-1A-like isoform X1 [K04673; EC 2.7.11.30]
107655682: TGF-beta receptor type-1-like [K04674; EC 2.7.11.30]
107688454: TGF-beta receptor type-1-like [K04674; EC 2.7.11.30]
107689415: TGF-beta receptor type-1-like [K04674; EC 2.7.11.30]
107657409: activin receptor type-1-like [K04675; EC 2.7.11.30]
107678695: activin receptor type-1-like [K04675; EC 2.7.11.30]
107681938: activin receptor type-1-like isoform X1 [K04675; EC 2.7.11.30]
107685428: activin receptor type-1-like [K04675; EC 2.7.11.30]
107690001: activin receptor type-1-like [K04675; EC 2.7.11.30]
107695804: activin receptor type-1-like isoform X1 [K04675; EC 2.7.11.30]
107654915: mothers against decapentaplegic homolog 1-like isoform X1 [K04676]
107664388: mothers against decapentaplegic homolog 6-like isoform X1 [K04677]
107686299: mothers against decapentaplegic homolog 6-like [K04677]
107672120: E3 ubiquitin-protein ligase SMURF2-like [K04678; EC 2.3.2.26]
107674676: E3 ubiquitin-protein ligase SMURF1-like isoform X1 [K04678; EC 2.3.2.26]
107695141: E3 ubiquitin-protein ligase SMURF2-like [K04678; EC 2.3.2.26]
smurf1 (107703417): E3 ubiquitin-protein ligase SMURF1 isoform X1 [K04678; EC 2.3.2.26]
zfyve16 (107665785): zinc finger FYVE domain-containing protein 16-like isoform X1 [K04679]
107665831: zinc finger FYVE domain-containing protein 9-like [K04679]
107683043: DNA-binding protein inhibitor ID-1-like [K04680]
107696819: DNA-binding protein inhibitor ID-1-like [K04680]
107666117: retinoblastoma-like protein 1 isoform X1 [K04681]
107686091: transcription factor E2F5-like [K04682]
tfdp1b (107654500): transcription factor Dp-1 isoform X1 [K04683]
107673714: transcription factor Dp-1-like [K04683]
107694476: transcription factor Dp-1-like isoform X1 [K04683]
107695478: transcription factor Dp-1-like [K04683]
sp1 (107663256): transcription factor Sp1-like isoform X1 [K04684]
107690773: transcription factor Sp1-like isoform X1 [K04684]
107659922: ribosomal protein S6 kinase beta-1-like [K04688; EC 2.7.11.1]
107693887: ribosomal protein S6 kinase beta-1-like [K04688; EC 2.7.11.1]
107699259: ribosomal protein S6 kinase beta-1-like [K04688; EC 2.7.11.1]
107701421: ribosomal protein S6 kinase beta-1-like [K04688; EC 2.7.11.1]
hdac1 (107691506): histone deacetylase 1 isoform X1 [K06067; EC 3.5.1.98]
tfr1a (107653522): transferrin receptor protein 1-like [K06503]
107660323: transferrin receptor protein 1-like [K06503]
tfr1b (107663677): transferrin receptor protein 1-like isoform X1 [K06503]
107685451: transferrin receptor protein 1-like [K06503]
neo1b (107669040): neogenin-like [K06766]
107679723: neogenin-like isoform X1 [K06766]
107686827: neogenin-like isoform X1 [K06766]
107701041: neogenin-like [K06766]
fbn1 (107681008): fibrillin-1 [K06825]
107698881: LOW QUALITY PROTEIN: fibrillin-1-like [K06825]
107703266: RGM domain family member B-like [K06847]
107655982: fibromodulin-like [K08121]
107683908: fibromodulin-like [K08121]
107702840: fibromodulin-like [K08121]
107673263: paired amphipathic helix protein Sin3a-like [K11644]
107696650: paired amphipathic helix protein Sin3a-like [K11644]
107698228: paired amphipathic helix protein Sin3a-like [K11644]
107680100: transforming growth factor beta-1-like [K13375]
107681095: transforming growth factor beta-1-like [K13375]
107703499: transforming growth factor beta-1 [K13375]
107703980: transforming growth factor beta-1-like [K13375]
107660799: transforming growth factor beta-2-like isoform X1 [K13376]
107689010: transforming growth factor beta-2-like [K13376]
107698022: transforming growth factor beta-2-like [K13376]
tgfb2 (107703928): transforming growth factor beta-2 [K13376]
107688075: transforming growth factor beta-3 [K13377]
tgfb3 (107702240): transforming growth factor beta-3 [K13377]
107681940: activin receptor type-1B-like [K13567; EC 2.7.11.30]
107686786: activin receptor type-1B-like [K13567; EC 2.7.11.30]
107690814: activin receptor type-1B-like [K13567; EC 2.7.11.30]
107695803: activin receptor type-1B-like isoform X1 [K13567; EC 2.7.11.30]
107657408: activin receptor type-1C-like isoform X1 [K13568; EC 2.7.11.30]
107685426: activin receptor type-1C-like isoform X1 [K13568; EC 2.7.11.30]
107667882: bone morphogenetic protein receptor type-1B-like [K13578; EC 2.7.11.30]
107668636: bone morphogenetic protein receptor type-1B-like [K13578; EC 2.7.11.30]
107704129: bone morphogenetic protein receptor type-1B-like [K13578; EC 2.7.11.30]
acvr2bb (107655843): activin receptor type-2B-like [K13596; EC 2.7.11.30]
acvr2ba (107676805): activin receptor type-2B [K13596; EC 2.7.11.30]
107687130: activin receptor type-2B-like [K13596; EC 2.7.11.30]
107696796: activin receptor type-2B-like [K13596; EC 2.7.11.30]
tfa (107677673): serotransferrin-1-like [K14736]
107678510: bone morphogenetic protein 7-like isoform X1 [K16620]
107657209: bone morphogenetic protein 7-like [K16621]
107658719: bone morphogenetic protein 7-like [K16621]
107673428: bone morphogenetic protein 7-like [K16621]
bmp7b (107696936): bone morphogenetic protein 7-like [K16621]
107653863: bone morphogenetic protein 8A-like [K16622]
smad9 (107686160): mothers against decapentaplegic homolog 9 [K16791]
107697375: mothers against decapentaplegic homolog 9 [K16791]
107668245: thrombospondin-1-like [K16857]
107671781: thrombospondin-1-like isoform X1 [K16857]
107678760: thrombospondin-1-like isoform X1 [K16857]
107687209: thrombospondin-1-like isoform X1 [K16857]
107693236: DNA-binding protein inhibitor ID-2-like [K17693]
107654835: DNA-binding protein inhibitor ID-3-like [K17694]
107690816: homeobox protein TGIF2-like isoform X1 [K19553]
107670806: latent-transforming growth factor beta-binding protein 1-like [K19559]
107689790: latent-transforming growth factor beta-binding protein 1-like isoform X1 [K19559]
107653903: bone morphogenetic protein 2-B-like [K21283]
107656957: bone morphogenetic protein 2-like [K21283]
107663136: bone morphogenetic protein 2-like [K21283]
107678728: bone morphogenetic protein 2-like [K21283]
107685371: bone morphogenetic protein 2-like [K21283]
107687929: bone morphogenetic protein 2-like [K21283]
bmp16 (107692530): bone morphogenetic protein 2-like [K21283]
107696672: bone morphogenetic protein 2-like [K21283]
107697100: bone morphogenetic protein 2-like [K21283]
107660647: inhibin beta B chain-like isoform X1 [K22687]
hjv (107666758): hemojuvelin [K23100]
107668607: gremlin-2-like [K23318]
107656674: thrombospondin type-1 domain-containing protein 4-like [K23377]
thsd4 (107681019): thrombospondin type-1 domain-containing protein 4 [K23377]
adamtsl7 (107702297): thrombospondin type-1 domain-containing protein 4-like [K23377]
107672260: mothers against decapentaplegic homolog 3-like isoform X1 [K23605]
107700375: mothers against decapentaplegic homolog 3-like [K23605]
tfr2 (107673155): transferrin receptor protein 2-like [K23910]
107676171: transferrin receptor protein 2-like [K23910]
107657024: epithelial membrane protein 3-like [K26257]
107671628: leucine-rich repeat-containing protein 32-like isoform X1 [K26316]
107697701: negative regulator of reactive oxygen species-like [K26317]
